One subsystem of AGORA2 Haemophilus pittmaniae HK 85, a genome-scale metabolic model of Haemophilus pittmaniae HK 85, version 2.01: 3 reactions and 2 genes.
Reactions are grouped by the subsystem they have in other AGORA2 strains.

1. Hexokinase (D-Mannose:ATP), EC 2.7.1.1, 2.7.1.7
   ATP + D-Mannose => ADP + H+ + D-Mannose 6-phosphate  (cytoplasm)
   Rhea 11031; KEGG R01326; MetaNetX MNXR95795

2. Mannose-6-Phosphate Isomerase, EC 5.3.1.8
   D-Mannose 6-phosphate <=> D-Fructose 6-phosphate  (cytoplasm)
   Genes: HMPREF9952_RS08640 or HMPREF9952_RS01155
   KEGG R01819; MetaNetX MNXR101382

3. Hexokinase (D-Fructose:ATP), EC 2.7.1.1, 2.7.1.4
   ATP + D-Fructose => ADP + D-Fructose 6-phosphate + H+  (cytoplasm)
   KEGG R00867; MetaNetX MNXR100614

Subsystem: Fructose and mannose metabolism